Organism: Lactobacillus acetotolerans. Proteins placed by automatic annotation (unreviewed entries).

Sub-pathway: D-ribose 5-phosphate from beta-D-ribopyranose
Step 2 of 2: ribokinase (EC 2.7.1.15). Genes: rbsK (LBAT_1253, A0A0D6A450)
  D-ribose + ATP = D-ribose 5-phosphate + ADP + H(+) [RHEA:13697]

Pathway: D-ribose degradation (carbohydrate metabolism) in Lactobacillus acetotolerans.
